Trehalose biosynthesis in Spirosoma arboris

Class: Glycan biosynthesis. Proteins placed by automatic annotation (unreviewed entries).

Other members. Genes: treZ (GO755_23870, A0A7K1SH12)
